L-isoleucine biosynthesis in Aporhodopirellula rubra

Class: Amino-acid biosynthesis. Proteins placed by automatic annotation (unreviewed entries).

Sub-pathway: 2-oxobutanoate from L-threonine
Step 1 of 1: threonine ammonia-lyase (EC 4.3.1.19). Genes: ilvA (FHS27_001500, A0A7W5DW76)
  L-threonine = 2-oxobutanoate + NH4(+) [RHEA:22108]

Sub-pathway: 2-oxobutanoate from pyruvate
Step 1 of 3: (R)-citramalate synthase (EC 2.3.3.21). Genes: FHS27_000441 (A0A7W5DVX5)
  pyruvate + acetyl-CoA + H2O = (3R)-citramalate + CoA + H(+) [RHEA:19045]

Sub-pathway: L-isoleucine from 2-oxobutanoate
Step 1 of 4: acetolactate synthase (EC 2.2.1.6). Genes: FHS27_004842 (A0A7W5E2G7), FHS27_006249 (A0A7W5E5Y0), FHS27_000161 (A0A7W5H2P4)
  2 pyruvate + H(+) = (2S)-2-acetolactate + CO2 [RHEA:25249]
Step 2 of 4: ketol-acid reductoisomerase (NADP(+)) (EC 1.1.1.86); ketol-acid reductoisomerase [NAD(P)(+)] (EC 1.1.1.383). Genes: ilvC (FHS27_004843, A0A7W5E377)
  (2R)-2,3-dihydroxy-3-methylbutanoate + NADP(+) = (2S)-2-acetolactate + NADPH + H(+) [RHEA:22068]
  (2R,3R)-2,3-dihydroxy-3-methylpentanoate + NADP(+) = (S)-2-ethyl-2-hydroxy-3-oxobutanoate + NADPH + H(+) [RHEA:13493]
Step 3 of 4: dihydroxy-acid dehydratase (EC 4.2.1.9). Genes: ilvD (FHS27_000294, A0A7W5DUC4)
  (2R,3R)-2,3-dihydroxy-3-methylpentanoate = (S)-3-methyl-2-oxopentanoate + H2O [RHEA:27694]
  (2R)-2,3-dihydroxy-3-methylbutanoate = 3-methyl-2-oxobutanoate + H2O [RHEA:24809]
Step 4 of 4: branched-chain-amino-acid transaminase (EC 2.6.1.42). Genes: ilvE (FHS27_002176, A0A7W5DY81)
  L-leucine + 2-oxoglutarate = 4-methyl-2-oxopentanoate + L-glutamate [RHEA:18321]
  L-valine + 2-oxoglutarate = 3-methyl-2-oxobutanoate + L-glutamate [RHEA:24813]
  L-isoleucine + 2-oxoglutarate = (S)-3-methyl-2-oxopentanoate + L-glutamate [RHEA:24801]
